RNA biosynthesis > organelle machinery > RNA polymerase activities > plastid-encoded RNA polymerase (PEP) complex > essential co-factor components > component PAP1/TAC3
Marchantia polymorpha, MapMan bin assignment (PLAZA 5.0)

Identifier: 15.6.1.2.2.1
Parent bin: RNA biosynthesis > organelle machinery > RNA polymerase activities > plastid-encoded RNA polymerase (PEP) complex > essential co-factor components

Genes assigned to this bin (1):
- Mapoly0031s0123
